APOM
Organism: Sus scrofa
Protein name: Apolipoprotein M

Receptors in cell-cell communication lists:
LRP2 (Low-density lipoprotein receptor-related protein 2): listed by ConnectomeDB2025; inferred from the human pair; PMID 16099815